One subsystem of 2714353.3 (emmamglass/ProbioticsAndWomensHealth), a genome-scale metabolic model of Vescimonas fastidiosa: 3 reactions and 4 genes.
The model file names no subsystems; reactions are grouped by the subsystem or pathway that their identifiers have in BiGG, VMH, KEGG or MetaCyc, so a group may be only a fragment of its pathway.
Identifiers like fpla:A4U99_08190 are KEGG genes, often of other species, which seem to stand in for this genome's matching genes.

1. ATP:riboflavin 5'-phosphotransferase, EC 2.7.1.26
   Riboflavin + ATP ⇌ ADP + FMN  (cytosol)
   Genes: fpla:A4U99_08190 or ova:OBV_40350 or sbr:SY1_23010

2. ATP:FMN adenylyltransferase, EC 2.7.7.2
   ATP + FMN → PPi + FAD  (cytosol)
   Genes: fpla:A4U99_08190 or ova:OBV_40350 or sbr:SY1_23010

3. 5-amino-6-(5-phosphoribitylamino)uracil phosphatase, EC 3.1.3.-, 3.1.3.104
   5-Amino-6--5-phosphoribitylaminouracil + H2O → 4--1-D-Ribitylamino-5-aminouracil + Phosphate  (cytosol)
   Genes: bql:LL3_03721

Genes: fpla:A4U99_08190, ova:OBV_40350, sbr:SY1_23010, bql:LL3_03721

Subsystem: Riboflavin metabolism